Pathway: Lysosome - Sporisorium graminicola
KEGG pathway sgra04142
Organism: Sporisorium graminicola (Eukaryotes > Fungi > Basidiomycetes > Ustilaginomycetes)
Genes are placed on KEGG's reference pathway by orthology. The organism may not use every step.
Class: Cellular Processes > Transport and catabolism

Lysosomes are membrane-delimited organelles in animal cells serving as the cell's main digestive compartment to which all sorts of macromolecules are delivered for degradation. They contain more than 40 hydrolases in an acidic environment (pH of about 5). After synthesis in the ER, lysosomal enzymes are decorated with mannose-6-phosphate residues, which are recognized by mannose-6-phosphate receptors in the trans-Golgi network. They are packaged into clathrin-coated vesicles and are transported to late endosomes. Substances for digestion are acquired by the lysosomes via a series of processes including endocytosis, phagocytosis, and autophagy.

Genes
- EX895_001358: hypothetical protein [K04646]
- EX895_001964: hypothetical protein [K11824]
- EX895_001997: hypothetical protein [K11825]
- EX895_005838: hypothetical protein [K11826]
- EX895_002173: hypothetical protein [K11827]
- EX895_005835: hypothetical protein [K12396]
- EX895_005935: hypothetical protein [K12397]
- EX895_002689: hypothetical protein [K12398]
- EX895_006108: hypothetical protein [K12399]
- EX895_000887: hypothetical protein [K12391]
- EX895_004810: hypothetical protein [K12392]
- EX895_006455: hypothetical protein [K12393]
- EX895_005655: hypothetical protein [K12394]
- EX895_006198: hypothetical protein [K12404]
- EX895_000307: hypothetical protein [K12389]
- EX895_005331: hypothetical protein [K18467]
- EX895_004905: hypothetical protein [K18468]
- EX895_004672: hypothetical protein [K18466]
- EX895_002872: hypothetical protein [K07897; EC 3.6.5.2]
- EX895_000845: hypothetical protein [K02145; EC 7.1.2.2]
- EX895_004412: hypothetical protein [K02147]
- EX895_000250: hypothetical protein [K02148]
- EX895_001615: hypothetical protein [K02149]
- EX895_001387: hypothetical protein [K02150]
- EX895_003408: hypothetical protein [K02151]
- EX895_002299: hypothetical protein [K02152]
- EX895_002863: hypothetical protein [K02144]
- EX895_000854: hypothetical protein [K02154]
- EX895_003311: hypothetical protein [K03661]
- EX895_000738: hypothetical protein [K02155]
- EX895_005439: hypothetical protein [K02146]
- EX895_005241: hypothetical protein [K02153]
- EX895_001012: hypothetical protein [K24155]
- EX895_000513: hypothetical protein [K08515]
- EX895_004338: hypothetical protein [K07955]
- EX895_001249: hypothetical protein [K20179]
- EX895_001511: hypothetical protein [K20180]
- EX895_003042: hypothetical protein [K20181]
- EX895_005263: hypothetical protein [K20182]
- EX895_001763: hypothetical protein [K20183]
- EX895_001715: hypothetical protein [K20184]
- EX895_005876: hypothetical protein [K07203; EC 2.7.11.1]
- EX895_001036: hypothetical protein [K07204]
- EX895_005695: hypothetical protein [K08266]
- EX895_000463: hypothetical protein [K16185]
- EX895_005616: hypothetical protein [K16186]
- EX895_003249: hypothetical protein [K22913; EC 3.1.3.-]
- EX895_000808: hypothetical protein [K00921; EC 2.7.1.150]
- EX895_004380: hypothetical protein [K12385]
- EX895_005211: hypothetical protein [K19525]
- EX895_004598: hypothetical protein [K20456]
- EX895_006165: hypothetical protein [K20463]
- EX895_000742: hypothetical protein [K15014]
- EX895_005597: hypothetical protein [K14209]
- EX895_002663: hypothetical protein [K12386]
- EX895_001410: hypothetical protein [K13289; EC 3.4.16.5]
- EX895_002209: hypothetical protein [K13289; EC 3.4.16.5]
- EX895_003973: hypothetical protein [K13289; EC 3.4.16.5]
- EX895_000080: hypothetical protein [K01379; EC 3.4.23.5]
- EX895_003388: hypothetical protein [K01379; EC 3.4.23.5]
- EX895_003614: hypothetical protein [K01279; EC 3.4.14.9]
- EX895_000921: hypothetical protein [K12373; EC 3.2.1.52]
- EX895_004626: hypothetical protein [K01192; EC 3.2.1.25]
- EX895_003661: hypothetical protein [K01052; EC 3.1.1.13]
- EX895_006410: hypothetical protein [K01052; EC 3.1.1.13]
- EX895_002646: hypothetical protein [K01074; EC 3.1.2.22]
